Solute transport > carrier-mediated transport > DMT superfamily > glutathione transporter (CLT)
Eucalyptus grandis, MapMan bin assignment (PLAZA 5.0)

Identifier: 24.2.1.3
Parent bin: Solute transport > carrier-mediated transport > DMT superfamily

Genes assigned to this bin (2):
- LOC104449196 (protein CLT2, chloroplastic)
- LOC104421461 (protein CLT1, chloroplastic)
